A KEGG organism pathway
Organism: Mycolicibacterium phlei (Prokaryotes > Bacteria > Actinomycetota > Mycolicibacterium)
Projected from a reference pathway through KEGG orthologs, so not all of it need apply to this organism.
Only part of this genome's gene assignments is listed here.

[Reactions]
  di-trans,poly-cis-Undecaprenyl diphosphate => di-trans,poly-cis-Undecaprenyl phosphate. di-trans,poly-cis-Undecaprenyl diphosphate + H2O <=> di-trans,poly-cis-Undecaprenyl phosphate + Orthophosphate (R05627, EC 3.6.1.27). Catalysed by undecaprenyl-diphosphatase: uppP (MPHLCCUG_03258).
  UDP-N-acetyl-D-glucosamine + di-trans,poly-cis-Undecaprenyl phosphate => N-Acetyl-alpha-D-glucosaminyl-diphospho-ditrans,octacis-undecaprenol. UDP-N-acetyl-D-glucosamine + di-trans,poly-cis-Undecaprenyl phosphate <=> N-Acetyl-alpha-D-glucosaminyl-diphospho-ditrans,octacis-undecaprenol + UMP (R12859, EC 2.7.8.33). Catalysed by UDP-GlcNAc:undecaprenyl-phosphate/decaprenyl-phosphate GlcNAc-1-phosphate transferase: wecA (MPHLCCUG_03922).

Name of this pathway: Teichoic acid biosynthesis - Mycolicibacterium phlei
KEGG pathway mphl00552
Class: Metabolism > Glycan biosynthesis and metabolism
